One subsystem of KBase model GCF_000265525.1, a genome-scale metabolic model of Thermococcus cleftensis: 9 reactions and 8 genes.
The model file names no subsystems; reactions are grouped by the subsystem or pathway that their identifiers have in BiGG, VMH, KEGG or MetaCyc, so a group may be only a fragment of its pathway.

reaction | equation | compartment | EC | gene rule | PMID
Nicotinamide amidohydrolase | H2O + Nicotinamide => NH3 + Niacin | cytosol | 3.5.1.19, 3.5.1.4 | CL1_RS03550 | -
Nicotinate D-ribonucleotide:diphosphate phosphoribosyltransferase | PPi + Nicotinate ribonucleotide <=> PRPP + Niacin | cytosol | 2.4.2.11 | CL1_RS07025 | -
Nicotinate-nucleotide:pyrophosphate phosphoribosyltransferase (carboxylating) | H+ + PRPP + Quinolinate => CO2 + PPi + Nicotinate ribonucleotide | cytosol | 2.4.2.19 | nadC [CL1_RS04155] | -
ATP:nicotinamide-nucleotide adenylyltransferase | ATP + Nicotinate ribonucleotide => PPi + Deamido-NAD | cytosol | 2.7.7.1, 2.7.7.18 | - | -
deamido-NAD+:ammonia ligase (AMP-forming) | ATP + NH3 + Deamido-NAD => NAD + PPi + AMP + 2 H+ | cytosol | 6.3.1.5, 6.3.5.1 | CL1_RS04735 | -
ATP:nicotinamide-nucleotide adenylyltransferase | ATP + Nicotinamide ribonucleotide <=> NAD + PPi | cytosol | 2.7.7.1, 2.7.7.18 | CL1_RS07980 | -
ATP:NAD+ 2'-phosphotransferase | ATP + NAD <=> NADP + ADP + H+ | cytosol | 2.7.1.23 | CL1_RS05640 | -
L-aspartate:oxygen oxidoreductase | O2 + L-Aspartate => H2O2 + H+ + Iminoaspartate | cytosol | 1.4.3.16 | CL1_RS04170 | -
glycerone phosphate:iminosuccinate alkyltransferase (cyclizing) | Glycerone-phosphate + Iminoaspartate => 2 H2O + Phosphate + Quinolinate | cytosol | 2.5.1.72 | nadA [CL1_RS04165] | -

Genes: nadA, nadC, CL1_RS03550, CL1_RS07980, CL1_RS07025, CL1_RS05640, CL1_RS04170, CL1_RS04735

Subsystem: Nicotinate and nicotinamide metabolism